L-valine biosynthesis in Actinoplanes octamycinicus

Class: Amino-acid biosynthesis. Proteins placed by automatic annotation (unreviewed entries).

Sub-pathway: L-valine from pyruvate
Step 1 of 4: acetolactate synthase (EC 2.2.1.6). Genes: BJY16_000554 (A0A7W7GRU3), BJY16_000555 (A0A7W7GRW9)
  2 pyruvate + H(+) = (2S)-2-acetolactate + CO2 [RHEA:25249]
Step 2 of 4: ketol-acid reductoisomerase (NADP(+)) (EC 1.1.1.86); ketol-acid reductoisomerase [NAD(P)(+)] (EC 1.1.1.383). Genes: ilvC (BJY16_000553, A0A7W7GRQ7)
  (2R)-2,3-dihydroxy-3-methylbutanoate + NADP(+) = (2S)-2-acetolactate + NADPH + H(+) [RHEA:22068]
  (2R,3R)-2,3-dihydroxy-3-methylpentanoate + NADP(+) = (S)-2-ethyl-2-hydroxy-3-oxobutanoate + NADPH + H(+) [RHEA:13493]
Step 3 of 4: dihydroxy-acid dehydratase (EC 4.2.1.9). Genes: ilvD (BJY16_000557, A0A7W7GRS0)
  (2R)-2,3-dihydroxy-3-methylbutanoate = 3-methyl-2-oxobutanoate + H2O [RHEA:24809]
  (2R,3R)-2,3-dihydroxy-3-methylpentanoate = (S)-3-methyl-2-oxopentanoate + H2O [RHEA:27694]
Step 4 of 4: branched-chain-amino-acid transaminase (EC 2.6.1.42). Genes: BJY16_000548 (A0A7W7M4V6)
  L-isoleucine + 2-oxoglutarate = (S)-3-methyl-2-oxopentanoate + L-glutamate [RHEA:24801]
  L-leucine + 2-oxoglutarate = 4-methyl-2-oxopentanoate + L-glutamate [RHEA:18321]
  L-valine + 2-oxoglutarate = 3-methyl-2-oxobutanoate + L-glutamate [RHEA:24813]
